UDP-alpha-D-glucuronate biosynthesis in Promethearchaeum syntrophicum

Class: Nucleotide-sugar biosynthesis. Proteins placed by automatic annotation (unreviewed entries).

Sub-pathway: UDP-alpha-D-glucuronate from UDP-alpha-D-glucose
Step 1 of 1: UDP-glucose 6-dehydrogenase (EC 1.1.1.22). Genes: DSAG12_01705 (A0A5B9D9F3)
  UDP-alpha-D-glucose + 2 NAD(+) + H2O = UDP-alpha-D-glucuronate + 2 NADH + 3 H(+) [RHEA:23596]
